L-tryptophan biosynthesis in Clostridium magnum DSM 2767

Class: Amino-acid biosynthesis. Proteins placed by automatic annotation (unreviewed entries).

Sub-pathway: L-tryptophan from chorismate
Step 1 of 5: anthranilate synthase (EC 4.1.3.27). Genes: trpE (CLMAG_36730, A0A161WGF3)
  chorismate + L-glutamine = anthranilate + pyruvate + L-glutamate + H(+) [RHEA:21732]
Step 2 of 5: anthranilate phosphoribosyltransferase (EC 2.4.2.18). Genes: trpD (CLMAG_36710, A0A162S4K6)
  N-(5-phospho-beta-D-ribosyl)anthranilate + diphosphate = 5-phospho-alpha-D-ribose 1-diphosphate + anthranilate [RHEA:11768]
Step 3 of 5: phosphoribosylanthranilate isomerase (EC 5.3.1.24). Genes: trpF (CLMAG_36690, A0A162S4I7)
  N-(5-phospho-beta-D-ribosyl)anthranilate = 1-(2-carboxyphenylamino)-1-deoxy-D-ribulose 5-phosphate [RHEA:21540]
Step 4 of 5: indole-3-glycerol-phosphate synthase (EC 4.1.1.48). Genes: trpC (CLMAG_36700, A0A161YJU8)
  1-(2-carboxyphenylamino)-1-deoxy-D-ribulose 5-phosphate + H(+) = (1S,2R)-1-C-(indol-3-yl)glycerol 3-phosphate + CO2 + H2O [RHEA:23476]
Step 5 of 5: tryptophan synthase (EC 4.2.1.20). Genes: trpA_2 (CLMAG_55800, A0A162QX72), trpB_2 (CLMAG_55810, A0A162QXA5), trpA_1 (CLMAG_36670, A0A162S4F2), trpB_1 (CLMAG_36680, A0A162S4H0)
  (1S,2R)-1-C-(indol-3-yl)glycerol 3-phosphate + L-serine = D-glyceraldehyde 3-phosphate + L-tryptophan + H2O [RHEA:10532]
